One subsystem of Gut microbiome atlas model msp_0776, a genome-scale metabolic model of unclassified Clostridiales Family XIII. Incertae Sedis (metagenomic species pangenome msp_0776): 4 reactions.
The model file names no subsystems; reactions are grouped by the subsystem or pathway that their identifiers have in BiGG, VMH, KEGG or MetaCyc, so a group may be only a fragment of its pathway.

- H2O + NADP + 2,5-Dioxopentanoate -> NADPH + 2-Oxoglutarate + 2 H+ in the cytosol. 2,5-dioxopentanoate:NADP+ 5-oxidoreductase (EC 1.2.1.26), no gene assigned.
- NADH + H+ + 2,5-Diketo-3-deoxy-D-gluconate -> NAD + 2-keto-3-deoxygluconate in the cytosol. 2-Dehydro-3-deoxy-D-gluconate:NAD+ 5-oxidoreductase (EC 1.1.1.125, 1.1.1.127), no gene assigned.
- ATP + D-Lyxulose -> ADP + D-Xylulose5-phosphate in the cytosol. ATP:D-xylulose 5-phosphotransferase (EC 2.7.1.17), no gene assigned.
- H2O + Digalacturonate -> 2 D-Galacturonate in the cytosol. rxn05122 (EC 3.2.1.67), no gene assigned.

Subsystem: Pentose and glucuronate interconversions